Pathway: Glycerolipid metabolism - Tessaracoccus defluvii
KEGG pathway tdf00561
Organism: Tessaracoccus defluvii (Prokaryotes > Bacteria > Actinomycetota > Tessaracoccus)
Derived from the reference map by orthology, which does not show that the pathway is active here.
Class: Metabolism > Lipid metabolism

Reactions
  1-Acyl-sn-glycerol 3-phosphate => Phosphatidate. Phosphatidate + CoA <=> 1-Acyl-sn-glycerol 3-phosphate + Acyl-CoA (R02241, EC 2.3.1.51). Catalysed by 1-acyl-sn-glycerol-3-phosphate acyltransferase: H9L22_02625, H9L22_03920, H9L22_13250.
  sn-Glycerol 3-phosphate => Glycerol. sn-Glycerol 3-phosphate + H2O <=> Glycerol + Orthophosphate (R00841, EC 3.1.3.21). Catalysed by glycerol-1-phosphatase: H9L22_07160.
  Glycerol => sn-Glycerol 3-phosphate. ATP + Glycerol <=> ADP + sn-Glycerol 3-phosphate (R00847, EC 2.7.1.30). Catalysed by glycerol kinase: H9L22_11815, glpK (H9L22_13480).
  1,2-Diacyl-sn-glycerol => Phosphatidate. ATP + 1,2-Diacyl-sn-glycerol <=> ADP + Phosphatidate (R02240, EC 2.7.1.107). Catalysed by diacylglycerol kinase (ATP): H9L22_07045.
  1,2-Diacyl-sn-glycerol => 1,2-Diacyl-3-alpha-D-glucosyl-sn-glycerol. UDP-glucose + 1,2-Diacyl-sn-glycerol <=> UDP + 1,2-Diacyl-3-alpha-D-glucosyl-sn-glycerol (R10850, EC 2.4.1.337). Catalysed by 1,2-diacylglycerol 3-alpha-glucosyltransferase: H9L22_05890, H9L22_15370, H9L22_16430.
  Glycerone => Glycerone phosphate. Phosphoenolpyruvate + Glycerone <=> Pyruvate + Glycerone phosphate (R01012, EC 2.7.1.121). Catalysed by phosphoenolpyruvate---glycerone phosphotransferase subunit DhaK: dhaK (H9L22_00335), dhaK (H9L22_14965); phosphoenolpyruvate---glycerone phosphotransferase subunit DhaL: dhaL (H9L22_00330), dhaL (H9L22_01210), H9L22_14960; phosphoenolpyruvate---glycerone phosphotransferase subunit DhaM: H9L22_00325.
  D-Glycerate => 2-Phospho-D-glycerate. D-Glycerate + ATP <=> 2-Phospho-D-glycerate + ADP (R08572, EC 2.7.1.165). Catalysed by glycerate 2-kinase: H9L22_02445, H9L22_15755.
  Glycerol <=> D-Glyceraldehyde. Glycerol + NADP+ <=> D-Glyceraldehyde + NADPH + H+ (R01041, EC 1.1.1.2). Catalysed by alcohol dehydrogenase (NADP+): H9L22_15860.
